UDP-alpha-D-xylose biosynthesis in Adhaeribacter arboris

Class: Nucleotide-sugar biosynthesis. Proteins placed by automatic annotation (unreviewed entries).

Other members. Genes: AHMF7605_00290 (A0A2T2Y976), AHMF7605_23490 (A0A2T2YL70)
